Secondary bile acid biosynthesis - Limosilactobacillus frumenti
KEGG pathway lfn00121
Organism: Limosilactobacillus frumenti (Prokaryotes > Bacteria > Bacilli > Limosilactobacillus)
Projected from a reference pathway through KEGG orthologs, so not all of it need apply to this organism.
Class: Metabolism > Lipid metabolism

The secondary bile acids are derived from the primary bile acids by the enzymatic action of intestinal bacteria through the process of deconjugation and dehydroxylation. The secondary bile acids in humans include deoxycholic acid and lithocholic acid, formed from the 7alpha-dehydroxylation of cholic acid and chenodeoxycholic acid, respectively.

Genes:
  LF145_03730: choloylglycine hydrolase family protein [K01442; EC 3.5.1.24]
